Organism: Aspergillus fijiensis CBS 313.89. Proteins placed by automatic annotation (unreviewed entries).

Member: pyridoxal 5'-phosphate synthase (glutamine hydrolyzing) (EC 4.3.3.6). Genes: BO72DRAFT_452899 (A0A8G1RHF8), BO72DRAFT_511671 (A0A8G1S0I3)
  aldehydo-D-ribose 5-phosphate + D-glyceraldehyde 3-phosphate + L-glutamine = pyridoxal 5'-phosphate + L-glutamate + phosphate + 3 H2O + H(+) [RHEA:31507]

Pathway: pyridoxal 5'-phosphate biosynthesis (cofactor biosynthesis) in Aspergillus fijiensis CBS 313.89.
